Various types of N-glycan biosynthesis - Solanum stenotomum
KEGG pathway sstn00513
Organism: Solanum stenotomum (Eukaryotes > Plants > Eudicots > Nightshade family)
The steps and any description are KEGG's general ones. This genome's genes are matched to them by orthology.
Class: Metabolism > Glycan biosynthesis and metabolism

Reactions
  (Glc)3 (GlcNAc)2 (Man)9 (PP-Dol)1 + Protein asparagine => Dolichyl diphosphate + (Glc)3 (GlcNAc)2 (Man)9 (Asn)1. Protein asparagine + G00008 <=> Dolichyl diphosphate + G00009 (R05976, EC 2.4.99.18). Catalysed by dolichyl-diphosphooligosaccharide---protein glycosyltransferase subunit 4: 125858584, 125871803; dolichyl-diphosphooligosaccharide---protein glycosyltransferase: 125857922, 125861956; dolichyl-diphosphooligosaccharide---protein glycosyltransferase subunit 1 (ribophorin I): 125854764, 125867377; dolichyl-diphosphooligosaccharide---protein glycosyltransferase subunit 2 (ribophorin II): 125867314, 125875911; dolichyl-diphosphooligosaccharide---protein glycosyltransferase subunit DAD1/OST2: 125841383; dolichyl-diphosphooligosaccharide---protein glycosyltransferase subunit DDOST/WBP1: 125853749; dolichyl-diphosphooligosaccharide---protein glycosyltransferase subunit MAGT1/TUSC3: 125846834, 125859355, 125866246; oligosaccharyltransferase complex subunit OSTC: 125868082; transmembrane protein 258: 125862963; dolichyl-diphosphooligosaccharide--protein glycosyltransferase subunit KCP2: 125845327.
  (GlcNAc)2 (Man)9 (Asn)1 => (GlcNAc)2 (Man)8 (Asn)1. H2O + G00011 <=> D-Mannose + G10694 (R06722, EC 3.2.1.209). Catalysed by endoplasmic reticulum Man9GlcNAc2 1,2-alpha-mannosidase: 125846558.
  (GlcNAc)2 (Man)8 (Asn)1 => (GlcNAc)2 (Man)5 (Asn)1. G10694 + 3 H2O <=> G00012 + 3 D-Mannose (R12479, EC 3.2.1.113). Catalysed by mannosyl-oligosaccharide alpha-1,2-mannosidase: 125857662, 125874925.
  (GlcNAc)2 (Man)5 (Asn)1 => (GlcNAc)3 (Man)5 (Asn)1. UDP-N-acetyl-D-glucosamine + G00012 <=> UDP + G00013 (R05983, EC 2.4.1.101). Catalysed by alpha-1,3-mannosyl-glycoprotein beta-1,2-N-acetylglucosaminyltransferase: 125878018.
  (GlcNAc)3 (Man)5 (Asn)1 => (GlcNAc)3 (Man)3 (Asn)1. G00013 + 2 H2O <=> G00014 + 2 alpha-D-Mannose (R05984, EC 3.2.1.114). Catalysed by alpha-mannosidase II: 125846408.
  (GlcNAc)3 (Man)3 (Asn)1 => (GlcNAc)4 (Man)3 (Asn)1. UDP-N-acetyl-D-glucosamine + G00014 <=> UDP + G00015 (R05985, EC 2.4.1.143). Catalysed by alpha-1,6-mannosyl-glycoprotein beta-1,2-N-acetylglucosaminyltransferase: 125877149.
  (GlcNAc)4 (Man)3 (Asn)1 => (GlcNAc)4 (Man)3 (Xyl)1 (Asn)1. UDP-D-xylose + G00015 <=> UDP + G00179 (R06016, EC 2.4.2.38). Catalysed by glycoprotein 2-beta-D-xylosyltransferase: 125875649.
  (GlcNAc)4 (Man)3 (Xyl)1 (Asn)1 => (GlcNAc)4 (LFuc)1 (Man)3 (Xyl)1 (Asn)1. GDP-L-fucose + G00179 <=> GDP + G13056 (R09318, EC 2.4.1.214). Catalysed by glycoprotein 3-alpha-L-fucosyltransferase: 125844254, 125864857.
  (GlcNAc)3 (LFuc)1 (Man)3 (Asn)1 => (GlcNAc)3 (LFuc)2 (Man)3. GDP-L-fucose + G10770 <=> GDP + G05477 (R11318, EC 2.4.1.214). Catalysed by glycoprotein 3-alpha-L-fucosyltransferase: 125844254, 125864857.
  UDP-N-acetyl-D-glucosamine + N-Acetyl-D-glucosaminyldiphosphodolichol <=> UDP + N,N'-Chitobiosyldiphosphodolichol (R05970, EC 2.4.1.141). Catalysed by beta-1,4-N-acetylglucosaminyltransferase: 125855131, 125869046; beta-1,4-N-acetylglucosaminyltransferase: 125858129.
  GDP-D-mannose + N,N'-Chitobiosyldiphosphodolichol <=> GDP + G00003 (R05972, EC 2.4.1.142). Catalysed by beta-1,4-mannosyltransferase: 125865267.
  GDP-D-mannose + G00003 <=> GDP + G00004 (R05973, EC 2.4.1.132). Catalysed by alpha-1,3/alpha-1,6-mannosyltransferase: 125874482.
  G00005 + GDP-D-mannose <=> G10526 + GDP (R06127, EC 2.4.1.131). Catalysed by alpha-1,2-mannosyltransferase: 125864343.
  G10526 + GDP-D-mannose <=> G00006 + GDP (R06128, EC 2.4.1.131). Catalysed by alpha-1,2-mannosyltransferase: 125864343.
  GDP-D-mannose + G00004 <=> GDP + G00005 (R06238, EC 2.4.1.257). Catalysed by alpha-1,3/alpha-1,6-mannosyltransferase: 125874482.
  Dolichyl phosphate D-mannose + G00006 <=> Dolichyl phosphate + G10595 (R06258, EC 2.4.1.258). Catalysed by alpha-1,3-mannosyltransferase: 125871518.
  Dolichyl phosphate D-mannose + G10596 <=> Dolichyl phosphate + G10597 (R06260, EC 2.4.1.260). Catalysed by alpha-1,6-mannosyltransferase: 125845908.
  Dolichyl phosphate D-mannose + G10597 <=> Dolichyl phosphate + G00007 (R06261, EC 2.4.1.261). Catalysed by alpha-1,2-mannosyltransferase: 125876892.

Interactions and regulation (reference wiring, genes placed by orthology)
  Key: -> activation, -| inhibition, => induced expression, =| repressed expression, --- binding, -+- dissociation, ..> indirect effect, -/- lost interaction, ... state change.
  125846558 [MAN1B] is linked to 125857662 [MAN1A_C]/125874925 [MAN1A_C] (relation type not given)
  125857662 [MAN1A_C]/125874925 [MAN1A_C] is linked to 125878018 [MGAT1] (relation type not given)
  125878018 [MGAT1] is linked to 125846408 [MAN2] (relation type not given)
  125846408 [MAN2] is linked to 125877149 [MGAT2] (relation type not given)
  125877149 [MGAT2] is linked to 125875649 [XYLT] (relation type not given)
  125875649 [XYLT] is linked to 125844254 [glycoprotein 3-alpha-L-fucosyltransferase]/125864857 [glycoprotein 3-alpha-L-fucosyltransferase] (relation type not given)
  125844254 [glycoprotein 3-alpha-L-fucosyltransferase]/125864857 [glycoprotein 3-alpha-L-fucosyltransferase] is linked to 125866981 [GALT1] and 125844893 [HEXA_B]/125847591 [HEXA_B]/125867203 [HEXA_B] (relation type not given)
  125866981 [GALT1] is linked to 125872655 [FUT13] (relation type not given)
  125872655 [FUT13] is linked to 125844893 [HEXA_B]/125847591 [HEXA_B]/125867203 [HEXA_B] (relation type not given)

Other genes on the map
  125844893: beta-hexosaminidase 3 [K12373; EC 3.2.1.52]
  125847591: beta-hexosaminidase 2 [K12373; EC 3.2.1.52]
  125866981: beta-1,3-galactosyltransferase [K14413; EC 2.4.1.-]
  125867203: beta-hexosaminidase 1 [K12373; EC 3.2.1.52]
  125872655: alpha-(1,4)-fucosyltransferase [K14412; EC 2.4.1.65]

Compounds on the reference map, across all species
(GlcNAc)2 (Man)9 (Asn)1; (GlcNAc)2 (Man)5 (Asn)1; (GlcNAc)3 (Man)5 (Asn)1; (GlcNAc)3 (Man)3 (Asn)1; (GlcNAc)4 (Man)3 (Asn)1; Core fucose; (Gal)2 (GlcNAc)4 (LFuc)1 (Man)3 (Asn)1; (GlcNAc)4 (Man)3 (Xyl)1 (Asn)1; (GlcNAc)2 (Man)9 (Asn)1; (GlcNAc)3 (LFuc)2 (Man)3; (GlcNAc)2 (LFuc)1 (Man)3 (Xyl)1 (Asn)1; (GlcNAc)2 (Man)8 (Asn)1; (Gal)2 (GlcNAc)4 (LFuc)1 (Man)3 (Neu5Ac)2 (Asn)1; (GlcNAc)3 (LFuc)1 (Man)3 (Asn)1; (GlcNAc)2 (Man)10 (Asn)1; (GlcNAc)2 (LFuc)2 (Man)3 (Asn)1; (GalNAc)2 (GlcNAc)4 (LFuc)1 (Man)3 (Asn)1; (GlcNAc)2 (Man)13 (Asn)1; (GalNAc)2 (GlcNAc)4 (LFuc)1 (Man)3 (S)2 (Asn)1; (Gal)2 (GlcNAc)4 (LFuc)3 (Man)3 (Xyl)1 (Asn)1; (GlcNAc)2 (Man)15 (Asn)1; (GlcNAc)2 (Man)15 (Asn)1; (GlcNAc)2 (Man)19 (Asn)1; (GlcNAc)2 (Man)23 (Asn)1; (GlcNAc)2 (Man)24 (P)1 (Asn)1; (GlcNAc)2 (Man)31 (P)1 (Asn)1; (Gal)2 (GlcNAc)4 (LFuc)1 (Man)3 (Xyl)1 (Asn)1; (GlcNAc)4 (LFuc)1 (Man)3 (Xyl)1 (Asn)1; (Gal)1 (GlcNAc)3 (LFuc)1 (Man)3 (Asn)1; (Gal)1 (GlcNAc)2 (LFuc)1 (Man)3 (Asn)1; (Gal)1 (GlcNAc)2 (LFuc)2 (Man)3 (Asn)1

Modules complete in this genome
  N-glycosylation by oligosaccharyltransferase (M00072)

Related pathways
  N-Glycan biosynthesis
